Fc epsilon receptor mediated signaling pathway
Heterocephalus glaber, Rat Genome Database Pathway Ontology annotations

The signaling cascade initiated by an activated Fc epsilon receptor. Fc receptors are classified by the type of antibody they recognize; thus, Fc epsilon receptors bind IgE antibody.

Identifier: PW:0001151
Parent terms: is a Fc receptor mediated signaling pathway
Evidence codes: ISO sequence orthology

Genes annotated directly: ISO from SMPDB (40):
- Akt1 (AKT serine/threonine kinase 1)
- Btk (Bruton tyrosine kinase)
- Csf2 (colony stimulating factor 2)
- Fcer1a (Fc epsilon receptor Ia)
- Fcer1g (Fc epsilon receptor Ig)
- Fyn (FYN proto-oncogene, Src family tyrosine kinase)
- Gab2 (GRB2 associated binding protein 2)
- Grb2 (growth factor receptor bound protein 2)
- Hras (HRas proto-oncogene, GTPase)
- Il13 (interleukin 13)
- Il4 (interleukin 4)
- Il5 (interleukin 5)
- Inpp5d (inositol polyphosphate-5-phosphatase D)
- Kras (KRas proto-oncogene, GTPase)
- Lat (linker for activation of T cells)
- Lcp2 (lymphocyte cytosolic protein 2)
- Lyn (LYN proto-oncogene, Src family tyrosine kinase)
- Map2k1 (mitogen-activated protein kinase kinase 1)
- Map2k2 (mitogen-activated protein kinase kinase 2)
- Map2k3 (mitogen-activated protein kinase kinase 3)
- Map2k4 (mitogen-activated protein kinase kinase 4)
- Map2k6 (mitogen-activated protein kinase kinase 6)
- Map2k7 (mitogen-activated protein kinase kinase 7)
- Mapk1 (mitogen-activated protein kinase 1)
- Mapk14 (mitogen-activated protein kinase 14)
- Mapk8 (mitogen-activated protein kinase 8)
- Ms4a2 (membrane spanning 4-domains A2)
- Nras (NRAS proto-oncogene, GTPase)
- Pdk1 (pyruvate dehydrogenase kinase 1)
- Pik3ca (phosphatidylinositol-4,5-bisphosphate 3-kinase catalytic subunit alpha)
- Pik3r1 (phosphoinositide-3-kinase regulatory subunit 1)
- Pla2g4a (phospholipase A2 group IVA)
- Plcg1 (phospholipase C gamma 1)
- Prkca (protein kinase C alpha)
- Rac1 (Rac family small GTPase 1)
- Raf1 (Raf-1 proto-oncogene, serine/threonine kinase)
- Sos1 (SOS Ras/Rac guanine nucleotide exchange factor 1)
- Syk (spleen associated tyrosine kinase)
- Tnf (tumor necrosis factor)
- Vav3 (vav guanine nucleotide exchange factor 3)
